Organism: Rattus norvegicus (translated from human by orthology)
Evidence: text mining, prediction, high-throughput screens or automatic expansion of pathway diagrams; not curated as such by hand

Text-mined or predicted regulation:
Prkcb (Protein kinase C beta type) acts on [this gene product] [NetworKIN; PMID 17570479]
Bcl6 induces transcription of [this gene product] [ExTRI; PMID 15892171]
Sp1 (Transcription factor Sp1) induces transcription of [this gene product] [ENCODE-distal, ExTRI; PMID 20686505]
Transcription factors without a cited paper, each regulates transcription of [this gene product]: A6JIQ4, A6K2T4, Cebpb, Chd2, E2f6, Egr1, Ep300, Mef2a, Mef2c, Pax5, Tfap2c, Zeb1 [ENCODE-distal]; Bcl11a, Ebf1, Nfkb1 [ENCODE-distal, ENCODE-proximal]
Phosphorylation at Ser231 by Prkcb [KEA; PMID 17570479]

Target: Ms4a1
Identifier: D4A4Y3